A KEGG organism pathway
Organism: Cylindrospermopsis raciborskii (Prokaryotes > Bacteria > Cyanobacteriota > Cylindrospermopsis)
Projected from a reference pathway through KEGG orthologs, so not all of it need apply to this organism.

Reaction sequence 1 (genes listed for only part of it)
(1) GTP => 2,5-Diamino-6-(5-phospho-D-ribosylamino)pyrimidin-4(3H)-one. GTP + 4 H2O <=> Formate + 2,5-Diamino-6-(5-phospho-D-ribosylamino)pyrimidin-4(3H)-one + 2 Orthophosphate (R00425, EC 3.5.4.25). Catalysed by 3,4-dihydroxy 2-butanone 4-phosphate synthase / GTP cyclohydrolase II: ribA (L3I90_04600).
(2) 2,5-Diamino-6-(5-phospho-D-ribosylamino)pyrimidin-4(3H)-one => 5-Amino-6-(5'-phosphoribosylamino)uracil. 2,5-Diamino-6-(5-phospho-D-ribosylamino)pyrimidin-4(3H)-one + H2O <=> 5-Amino-6-(5'-phosphoribosylamino)uracil + Ammonia (R03459, EC 3.5.4.26). Catalysed by diaminohydroxyphosphoribosylaminopyrimidine deaminase / 5-amino-6-(5-phosphoribosylamino)uracil reductase: ribD (L3I90_11320).
(3) 5-Amino-6-(5'-phosphoribosylamino)uracil => 5-Amino-6-(5'-phospho-D-ribitylamino)uracil. 5-Amino-6-(5'-phospho-D-ribitylamino)uracil + NADP+ <=> 5-Amino-6-(5'-phosphoribosylamino)uracil + NADPH + H+ (R03458, EC 1.1.1.193). Catalysed by diaminohydroxyphosphoribosylaminopyrimidine deaminase / 5-amino-6-(5-phosphoribosylamino)uracil reductase: ribD.
(4) 5-Amino-6-(5'-phospho-D-ribitylamino)uracil => 5-Amino-6-(1-D-ribitylamino)uracil. Reaction R07280. No gene is listed for this step.
(5) New starting compound: D-Ribulose 5-phosphate => L-3,4-Dihydroxybutan-2-one 4-phosphate. D-Ribulose 5-phosphate <=> L-3,4-Dihydroxybutan-2-one 4-phosphate + Formate (R07281, EC 4.1.99.12). Catalysed by 3,4-dihydroxy 2-butanone 4-phosphate synthase / GTP cyclohydrolase II: ribA.
(6) 5-Amino-6-(1-D-ribitylamino)uracil + L-3,4-Dihydroxybutan-2-one 4-phosphate => 6,7-Dimethyl-8-(D-ribityl)lumazine. 5-Amino-6-(1-D-ribitylamino)uracil + L-3,4-Dihydroxybutan-2-one 4-phosphate <=> 6,7-Dimethyl-8-(D-ribityl)lumazine + 2 H2O + Orthophosphate (R04457, EC 2.5.1.78). Catalysed by 6,7-dimethyl-8-ribityllumazine synthase: ribH (L3I90_15670).
(7) 6,7-Dimethyl-8-(D-ribityl)lumazine => Riboflavin. 2 6,7-Dimethyl-8-(D-ribityl)lumazine <=> Riboflavin + 5-Amino-6-(1-D-ribitylamino)uracil (R00066, EC 2.5.1.9). Catalysed by riboflavin synthase: L3I90_00720.
(8) Riboflavin => FMN. ATP + Riboflavin <=> ADP + FMN (R00549, EC 2.7.1.26). Catalysed by riboflavin kinase / FMN adenylyltransferase: L3I90_03265.
(9) FMN => FAD. ATP + FMN <=> Diphosphate + FAD (R00161, EC 2.7.7.2). Catalysed by riboflavin kinase / FMN adenylyltransferase: L3I90_03265.

Further reactions
* Dimethylallyl phosphate + Reduced FMN => Prenylated FMNH2. Dimethylallyl phosphate + Reduced FMN <=> Prenylated FMNH2 + Orthophosphate (R11225, EC 2.5.1.129). Catalysed by flavin prenyltransferase: L3I90_14685.
* FMN => Reduced FMN. Reduced FMN + NADP+ <=> FMN + NADPH + H+ (R05706, EC 1.5.1.38). Catalysed by FMN reductase: ssuE (L3I90_14085).
* Dimethylallyl diphosphate => Dimethylallyl phosphate. Dimethylallyl diphosphate + H2O <=> Dimethylallyl phosphate + Orthophosphate (R12896, EC 3.6.1.-). Catalysed by ADP-ribose diphosphatase: L3I90_06940.

Name of this pathway: Riboflavin metabolism - Cylindrospermopsis raciborskii
KEGG pathway crk00740
Class: Metabolism > Metabolism of cofactors and vitamins
